One subsystem of cokagem C.okamuranus carotenoid curated, a genome-scale metabolic model of Cladosiphon okamuranus: 3 reactions and 31 genes.

1. catalase
   2 hydrogen peroxide => 2 H2O + oxygen  (cytosol)
   Genes: (g11917.t1) or (g11802.t1) or (g6354.t1) or (g11804.t1)

2. glutathione peroxidase
   hydrogen peroxide + 2 glutathione => glutathione disulfide + 2 H2O  (cytosol)
   Genes: (g5801.t1) or (g11555.t1) or (g4217.t1) or (g10978.t2) or (g10978.t1) or (g11419.t1) or (g10212.t1) or (g10525.t1) or (g11177.t1) or (g13062.t1) or (g13062.t2) or (g10206.t1) or (g10214.t1) or (g10291.t1) or (g10211.t1) or (g10208.t1) or (g10204.t1) or (g10205.t1) or (g6244.t1) or (g3931.t1)

3. superoxide dismutase
   2 superoxide + 2 H+ => hydrogen peroxide + oxygen  (cytosol)
   Genes: (g7054.t1) or (g9268.t1) or (g6822.t1) or (g18745.t1) or (g14842.t1) or (g7446.t1) or (g17550.t1)

Subsystem: reactive oxygen species degradation